One subsystem of EMBL GEMs Rhodococcus defluvii Ca11, a genome-scale metabolic model of Rhodococcus defluvii Ca11: 8 reactions and 5 genes.
The model file names no subsystems; reactions are grouped by the subsystem or pathway that their identifiers have in BiGG, VMH, KEGG or MetaCyc, so a group may be only a fragment of its pathway.

1. Murein D,D-carboxypeptidase (murein5p3p) (periplasm), EC 3.4.16.4
   H2O + Two linked disacharide pentapeptide and tripeptide murein units (uncrosslinked, middle of chain) → D-Alanine + Two linked disacharide tetrapeptide and tripeptide murein units (uncrosslinked, middle of chain)  (periplasm)
   Genes: WP_031939458.1

2. Murein polymerizing transglycosylase
   2 Undecaprenyl-diphospho-N-acetylmuramoyl-(N-acetylglucosamine)-L-ala-D-glu-meso-2,6-diaminopimeloyl-D-ala-D-ala [cytosol] → 2 H+ [cytosol] + 2 Undecaprenyl diphosphate [cytosol] + Two linked disacharide pentapeptide murein units (uncrosslinked, middle of chain) [periplasm]
   Genes: WP_031936860.1 or WP_031936864.1 or WP_051918836.1

3. Murein crosslinking transpeptidase 1A:(A2pm->D-ala) (periplasm)
   Two linked disacharide pentapeptide murein units (uncrosslinked, middle of chain) → D-Alanine + Two disacharide linked murein units, pentapeptide crosslinked tetrapeptide (A2pm->D-ala) (middle of chain)  (periplasm)
   Genes: WP_031936864.1 or WP_031939337.1 or WP_051918836.1

4. Murein D,D-carboxypeptidase (murein5px4p) (periplasm), EC 3.4.16.4
   H2O + Two disacharide linked murein units, pentapeptide crosslinked tetrapeptide (A2pm->D-ala) (middle of chain) → D-Alanine + Two disacharide linked murein units, tetrapeptide corsslinked tetrapeptide (A2pm->D-ala) (middle of chain)  (periplasm)
   Genes: WP_031939458.1

5. Murein crosslinking transpeptidase 1B:(A2pm->A2pm) (periplasm)
   Two linked disacharide pentapeptide murein units (uncrosslinked, middle of chain) → D-Alanyl-D-alanine + Two disacharide linked murein units, pentapeptide corsslinked tripeptide (A2pm->A2pm) (middle of chain)  (periplasm)
   Genes: WP_031936864.1 or WP_031939337.1 or WP_051918836.1

6. Murein D,D-carboxypeptidase (murein5p5p) (periplasm), EC 3.4.16.4
   H2O + Two linked disacharide pentapeptide murein units (uncrosslinked, middle of chain) → D-Alanine + Two linked disacharide pentapeptide and tetrapeptide murein units (uncrosslinked, middle of chain)  (periplasm)
   Genes: WP_031939458.1

7. Murein D,D-carboxypeptidase (murein5p4p) (periplasm), EC 3.4.16.4
   H2O + Two linked disacharide pentapeptide and tetrapeptide murein units (uncrosslinked, middle of chain) → D-Alanine + Two linked disacharide tetrapeptide murein units (uncrosslinked, middle of chain)  (periplasm)
   Genes: WP_031939458.1

8. Murein L,D-carboxypeptidase (murein4p4p) (periplasm), EC 3.4.17.13
   H2O + Two linked disacharide tetrapeptide murein units (uncrosslinked, middle of chain) → D-Alanine + Two linked disacharide tetrapeptide and tripeptide murein units (uncrosslinked, middle of chain)  (periplasm)

Genes: WP_031936864.1, WP_031939337.1, WP_051918836.1, WP_031939458.1, WP_031936860.1

Subsystem: Murein Biosynthesis